MapMan bin: Nucleotide metabolism > purines > ribonucleotide (RN) anabolism
Species: Olea europaea
Database: MapMan bin assignment (PLAZA 5.0)
Identifier: 6.1.1
Parent bin: Nucleotide metabolism > purines
Child terms with annotated genes: Nucleotide metabolism > purines > ribonucleotide (RN) anabolism > phosphoribosyldiphosphate 5-amidotransferase (3); Nucleotide metabolism > purines > ribonucleotide (RN) anabolism > adenylosuccinate synthase (2); Nucleotide metabolism > purines > ribonucleotide (RN) anabolism > glycinamide RN synthetase (GARS) (1); Nucleotide metabolism > purines > ribonucleotide (RN) anabolism > glycinamide RN transformylase (1); Nucleotide metabolism > purines > ribonucleotide (RN) anabolism > formylglycinamidine RN synthase (1); Nucleotide metabolism > purines > ribonucleotide (RN) anabolism > aminoimidazole RN synthase (2); Nucleotide metabolism > purines > ribonucleotide (RN) anabolism > aminoimidazole RN carboxylase (1); Nucleotide metabolism > purines > ribonucleotide (RN) anabolism > N-succinyl 5-aminoimidazole-4-carboxamide RN synthase (1); Nucleotide metabolism > purines > ribonucleotide (RN) anabolism > adenylosuccinate lyase (1)

Nucleotide metabolism > purines > ribonucleotide (RN) anabolism > phosphoribosyldiphosphate 5-amidotransferase (3):
Oeu004712.1, Oeu060413.1, Oeu020675.1

Nucleotide metabolism > purines > ribonucleotide (RN) anabolism > adenylosuccinate synthase (2):
- Oeu064325.1
- Oeu018018.1

Nucleotide metabolism > purines > ribonucleotide (RN) anabolism > glycinamide RN synthetase (GARS) (1):
Oeu030849.1

Nucleotide metabolism > purines > ribonucleotide (RN) anabolism > glycinamide RN transformylase (1):
Oeu044418.1

Nucleotide metabolism > purines > ribonucleotide (RN) anabolism > formylglycinamidine RN synthase (1):
- Oeu001502.2

Nucleotide metabolism > purines > ribonucleotide (RN) anabolism > aminoimidazole RN synthase (2):
- Oeu008950.2
- Oeu040091.1

Nucleotide metabolism > purines > ribonucleotide (RN) anabolism > aminoimidazole RN carboxylase (1):
Oeu054532.1

Nucleotide metabolism > purines > ribonucleotide (RN) anabolism > N-succinyl 5-aminoimidazole-4-carboxamide RN synthase (1):
- Oeu025262.1

Nucleotide metabolism > purines > ribonucleotide (RN) anabolism > adenylosuccinate lyase (1):
Oeu027845.1
